# Manes.05G103300 targets

Organism: Manihot esculenta
Source: PlantRegMap
Method: promoter motif matches that lie in conserved elements or pass the FunTFBS conservation filter

Targets with a functional binding site (FunTFBS) (9):
Manes.03G149100, Manes.05G048100, Manes.06G038100, Manes.09G078100, Manes.10G007300, Manes.10G044300, Manes.16G098400, Manes.17G031500, Manes.17G100600

Targets with a motif in a conserved element (14):
Manes.01G097800, Manes.02G026700, Manes.02G098200, Manes.03G035000, Manes.05G100200, Manes.07G114400, Manes.08G033700, Manes.10G121300, Manes.12G015800, Manes.13G016200, Manes.15G019700, Manes.15G133000, Manes.16G071200, Manes.17G109100
